CTP biosynthesis via de novo pathway in Modestobacter versicolor

Class: Pyrimidine metabolism. Proteins placed by automatic annotation (unreviewed entries).

Sub-pathway: UDP from UMP (UMPK route)
Step 1 of 1: UMP kinase (EC 2.7.4.22). Genes: pyrH (DMO24_10820, A0A323VDK3)
  UMP + ATP = UDP + ADP [RHEA:24400]

Sub-pathway: CTP from UDP
Step 2 of 2: CTP synthase (glutamine hydrolyzing) (EC 6.3.4.2). Genes: pyrG (DMO24_21240, A0A323V3M4)
  UTP + L-glutamine + ATP + H2O = CTP + L-glutamate + ADP + phosphate + 2 H(+) [RHEA:26426]
  L-glutamine + H2O = L-glutamate + NH4(+) [RHEA:15889]
  UTP + NH4(+) + ATP = CTP + ADP + phosphate + 2 H(+) [RHEA:16597]
